Organism: Solitalea canadensis DSM 3403. Proteins placed by automatic annotation (unreviewed entries).

Sub-pathway: N-formimidoyl-L-glutamate from L-histidine
Step 1 of 3: histidine ammonia-lyase (EC 4.3.1.3). Genes: Solca_4101 (H8KN12)
  L-histidine = trans-urocanate + NH4(+) [RHEA:21232]
Step 2 of 3: urocanate hydratase (EC 4.2.1.49). Genes: Solca_4054 (H8KMQ3)
  4-imidazolone-5-propanoate = trans-urocanate + H2O [RHEA:13101]
Step 3 of 3: imidazolonepropionase (EC 3.5.2.7). Genes: hutI (Solca_4047, H8KMP6)
  4-imidazolone-5-propanoate + H2O = N-formimidoyl-L-glutamate [RHEA:23660]

Pathway: L-histidine degradation into L-glutamate (amino-acid degradation) in Solitalea canadensis DSM 3403.
